Pathway: Melanoma - Aotus nancymaae (Ma's night monkey)
KEGG pathway anan05218
Organism: Aotus nancymaae (Ma's night monkey) (Eukaryotes > Animals > Mammals > Primates)
Projected from a reference pathway through KEGG orthologs, so not all of it need apply to this organism.
Class: Human Diseases > Cancer: specific types

[Interactions and regulation (reference wiring, genes placed by orthology)]
- BRAF activates MAP2K1/MAP2K2 by phosphorylation.
- MAP2K1/MAP2K2 activates MAPK3/MAPK1 by phosphorylation.
- MAPK3/MAPK1 induces expression of CCND1 and CDK4/105713363 [CDK4].
- EGF group (EGF, FGF1, FGF2, FGF20, FGF17, FGF22, FGF8, FGF9, FGF7, FGF5, FGF10, FGF4, FGF3, FGF16, FGF6, FGF18, FGF19, FGF21, FGF23, PDGFA, PDGFB, PDGFC, PDGFD, IGF1, HGF) activates EGFR group (EGFR, FGFR1, PDGFRA, IGF1R, PDGFRB, MET, 135271862 [EGFR]).
- EGFR group activates HRAS group (HRAS, KRAS, NRAS, 105730743 [NRAS]).
- HRAS group activates BRAF/RAF1/ARAF and PIK3CB group (PIK3CB, PIK3CA, PIK3CD, PIK3R3, PIK3R2, PIK3R1).
- PIK3CB group activates AKT3/AKT2/AKT1 via Phosphatidylinositol-3,4,5-trisphosphate.
- AKT3/AKT2/AKT1 inhibits BAD.
- BRAF/RAF1/ARAF activates MAP2K1/MAP2K2 by phosphorylation.
- PTEN has lost its interaction with Phosphatidylinositol-3,4,5-trisphosphate.
- CDKN2A has lost its interaction with MDM2.
- MDM2 inhibits TP53.
- TP53 induces expression of CDKN1A.
- CDKN1A inhibits the complex of CDK4/CDK6/105713363 [CDK4] + CCND1.
- The complex of CDK4/CDK6/105713363 [CDK4] + CCND1 phosphorylates RB1.
- NRAS/105730743 [NRAS] activates BRAF/RAF1/ARAF and PIK3CB group.
- CDKN2A has lost its interaction with the complex of CDK4/CDK6/105713363 [CDK4] + CCND1.
- TP53 has lost its interaction with CDKN1A, GADD45B/GADD45A/GADD45G, BAX, BAK1, DDB2 and POLK.
- E2F1/E2F2/E2F3 dissociates from RB1.

[Genes]
- PIK3CB (105716473): phosphatidylinositol 4,5-bisphosphate 3-kinase catalytic subunit beta isoform isoform X1 [K00922; EC 2.7.1.153]
- PIK3CA (105730820): phosphatidylinositol 4,5-bisphosphate 3-kinase catalytic subunit alpha isoform isoform X1 [K00922; EC 2.7.1.153]
- PIK3CD (105731758): phosphatidylinositol 4,5-bisphosphate 3-kinase catalytic subunit delta isoform isoform X1 [K00922; EC 2.7.1.153]
- PTEN (105727582): phosphatidylinositol-3,4,5-trisphosphate 3-phosphatase and dual-specificity protein phosphatase PTEN [K01110; EC 3.1.3.16, 3.1.3.48, 3.1.3.67]
- 105713363: cyclin-dependent kinase 4 [K02089; EC 2.7.11.22]
- CDK4 (105729110): cyclin-dependent kinase 4 [K02089; EC 2.7.11.22]
- CDK6 (105716216): cyclin-dependent kinase 6 [K02091; EC 2.7.11.22]
- BAD (105724476): Bcl-2-antagonist of cell death [K02158]
- BAX (105724093): (RefSeq) apoptosis regulator BAX isoform X1 [K02159]
- PIK3R3 (105705018): phosphatidylinositol 3-kinase regulatory subunit gamma isoform X1 [K02649]
- PIK3R2 (105711016): phosphatidylinositol 3-kinase regulatory subunit beta isoform X1 [K02649]
- PIK3R1 (105723946): phosphatidylinositol 3-kinase regulatory subunit alpha isoform X1 [K02649]
- HRAS (105719851): (RefSeq) GTPase HRas [K02833]
- POLK (105723898): DNA polymerase kappa [K03511; EC 2.7.7.7]
- EGF (105706249): epidermal growth factor [K04357]
- FGF20 (105705387): fibroblast growth factor [K04358]
- FGF17 (105705452): fibroblast growth factor [K04358]
- FGF22 (105706166): fibroblast growth factor [K04358]
- FGF8 (105708175): fibroblast growth factor [K04358]
- FGF9 (105709777): fibroblast growth factor [K04358]
- FGF7 (105709995): fibroblast growth factor [K04358]
- FGF5 (105713369): fibroblast growth factor [K04358]
- FGF10 (105715264): fibroblast growth factor [K04358]
- FGF4 (105717683): fibroblast growth factor [K04358]
- FGF3 (105717685): fibroblast growth factor [K04358]
- FGF16 (105719593): fibroblast growth factor [K04358]
- FGF6 (105719724): fibroblast growth factor [K04358]
- FGF18 (105723233): fibroblast growth factor [K04358]
- PDGFA (135275177): platelet-derived growth factor subunit A [K04359]
- EGFR (105721853): epidermal growth factor receptor [K04361; EC 2.7.10.1]
- 135271862: epidermal growth factor receptor [K04361; EC 2.7.10.1]
- FGFR1 (105733510): fibroblast growth factor receptor 1 [K04362; EC 2.7.10.1]
- PDGFRA (105709286): platelet-derived growth factor receptor alpha [K04363; EC 2.7.10.1]
- BRAF (105713739): B-Raf proto-oncogene serine/threonine-protein kinase [K04365; EC 2.7.11.1]
- RAF1 (105730825): RAF proto-oncogene serine/threonine-protein kinase [K04366; EC 2.7.11.1]
- MAP2K1 (105718717): mitogen-activated protein kinase kinase 1 [K04368; EC 2.7.12.2]
- MAP2K2 (105706136): mitogen-activated protein kinase kinase 2 [K04369; EC 2.7.12.2]
- MAPK3 (105725499): mitogen-activated protein kinase 1/3 [K04371; EC 2.7.11.24]
- MAPK1 (105726903): mitogen-activated protein kinase 1/3 [K04371; EC 2.7.11.24]
- GADD45B (105706180): growth arrest and DNA-damage-inducible protein [K04402]
- GADD45A (105710375): growth arrest and DNA-damage-inducible protein [K04402]
- GADD45G (105724485): growth arrest and DNA-damage-inducible protein [K04402]
- TP53 (105720742): tumor protein p53 [K04451]
- AKT3 (105711102): RAC serine/threonine-protein kinase [K04456; EC 2.7.11.1]
- AKT2 (105723415): RAC serine/threonine-protein kinase [K04456; EC 2.7.11.1]
- AKT1 (105730139): RAC serine/threonine-protein kinase [K04456; EC 2.7.11.1]
- CCND1 (105717648): G1/S-specific cyclin-D1 [K04503]
- IGF1R (105707635): insulin-like growth factor 1 receptor [K05087; EC 2.7.10.1]
- PDGFRB (105716781): platelet-derived growth factor receptor beta [K05089; EC 2.7.10.1]
- MET (105720430): proto-oncogene tyrosine-protein kinase Met [K05099; EC 2.7.10.1]
- PDGFC (105714539): platelet derived growth factor C/D [K05450]
- PDGFD (105719307): platelet derived growth factor C/D [K05450]
- IGF1 (105728706): insulin-like growth factor I isoform X1 [K05459]
- HGF (105726653): hepatocyte growth factor [K05460]
- CDH1 (105706725): cadherin 1, type 1, E-cadherin [K05689]
- RB1 (105725921): retinoblastoma-associated protein [K06618]
- E2F3 (105733899): transcription factor E2F3 [K06620]
- CDKN2A (105715592): cyclin-dependent kinase inhibitor 2A [K06621]
- CDKN1A (105723503): cyclin-dependent kinase inhibitor 1A [K06625]
- MDM2 (105711962): (RefSeq) E3 ubiquitin-protein ligase Mdm2 isoform X1 [K06643; EC 2.3.2.27]
- KRAS (105720562): (RefSeq) GTPase KRas isoform X1 [K07827]
- NRAS (105727008): (RefSeq) GTPase NRas isoform X1 [K07828]
- 105730743: GTPase HRas-like [K07828]
- ARAF (105734540): A-Raf proto-oncogene serine/threonine-protein kinase [K08845; EC 2.7.11.1]
- E2F2 (105708552): transcription factor E2F2 [K09389]
- MITF (105732034): microphthalmia-associated transcription factor [K09455]
- DDB2 (105717347): DNA damage-binding protein 2 [K10140]
- BAK1 (105723556): (RefSeq) bcl-2 homologous antagonist\/killer [K14021]
- PDGFB (105721804): platelet-derived growth factor subunit B [K17386]
- E2F1 (105719040): transcription factor E2F1 [K17454]
- FGF1 (105722829): fibroblast growth factor 1 [K18496]
- FGF2 (105731325): fibroblast growth factor 2 [K18497]
- FGF23 (105719723): fibroblast growth factor 23 [K22428]
- FGF21 (105724324): fibroblast growth factor 21 [K22429]
- FGF19 (105717681): fibroblast growth factor 19 [K22603]
